GMP biosynthesis in Helicobacter heilmannii

Class: Purine metabolism. Proteins placed by automatic annotation (unreviewed entries).

Sub-pathway: GMP from XMP (L-Gln route)
Step 1 of 1: GMP synthase (glutamine-hydrolyzing) (EC 6.3.5.2). Genes: guaA (HHE01_15680, A0A0K2Y6Z0)
  XMP + L-glutamine + ATP + H2O = GMP + L-glutamate + AMP + diphosphate + 2 H(+) [RHEA:11680]
